Organism: Desulfocucumis palustris. Proteins placed by automatic annotation (unreviewed entries).

Sub-pathway: NH(3) and pyruvate from L-alanine
Step 1 of 1: alanine dehydrogenase (EC 1.4.1.1). Genes: DCCM_0743 (A0A2L2X8J8), DCCM_3554 (A0A2L2XJJ2)
  L-alanine + NAD(+) + H2O = pyruvate + NH4(+) + NADH + H(+) [RHEA:18405]

Pathway: L-alanine degradation via dehydrogenase pathway (amino-acid degradation) in Desulfocucumis palustris.
